L-histidine biosynthesis in Amycolatopsis methanolica 239

Class: Amino-acid biosynthesis. Proteins placed by automatic annotation (unreviewed entries).

Sub-pathway: L-histidine from 5-phospho-alpha-D-ribose 1-diphosphate
Step 1 of 9: ATP phosphoribosyltransferase (EC 2.4.2.17). Genes: hisG (AMETH_3559, A0A076MXC5)
  1-(5-phospho-beta-D-ribosyl)-ATP + diphosphate = 5-phospho-alpha-D-ribose 1-diphosphate + ATP [RHEA:18473]
Step 2 of 9: phosphoribosyl-ATP diphosphatase (EC 3.6.1.31). Genes: hisE (AMETH_3560, A0A076N193)
  1-(5-phospho-beta-D-ribosyl)-ATP + H2O = 1-(5-phospho-beta-D-ribosyl)-5'-AMP + diphosphate + H(+) [RHEA:22828]
Step 3 of 9: phosphoribosyl-AMP cyclohydrolase (EC 3.5.4.19); phosphoribosyl-ATP diphosphatase (EC 3.6.1.31). Genes: hisI (AMETH_5076, A0A076MWQ4)
  1-(5-phospho-beta-D-ribosyl)-5'-AMP + H2O = 1-(5-phospho-beta-D-ribosyl)-5-[(5-phospho-beta-D-ribosylamino)methylideneamino]imidazole-4-carboxamide [RHEA:20049]
  1-(5-phospho-beta-D-ribosyl)-ATP + H2O = 1-(5-phospho-beta-D-ribosyl)-5'-AMP + diphosphate + H(+) [RHEA:22828]
Step 4 of 9: 1-(5-phosphoribosyl)-5-[(5-phosphoribosylamino)methylideneamino]imidazole-4-carboxamide isomerase (EC 5.3.1.16). Genes: hisA (AMETH_5080, A0A076N5C8)
  1-(5-phospho-beta-D-ribosyl)-5-[(5-phospho-beta-D-ribosylamino)methylideneamino]imidazole-4-carboxamide = 5-[(5-phospho-1-deoxy-D-ribulos-1-ylimino)methylamino]-1-(5-phospho-beta-D-ribosyl)imidazole-4-carboxamide [RHEA:15469]
Step 5 of 9: imidazole glycerol-phosphate synthase (EC 4.3.2.10). Genes: hisF (AMETH_5077, A0A076MWH0)
  5-[(5-phospho-1-deoxy-D-ribulos-1-ylimino)methylamino]-1-(5-phospho-beta-D-ribosyl)imidazole-4-carboxamide + L-glutamine = D-erythro-1-(imidazol-4-yl)glycerol 3-phosphate + 5-amino-1-(5-phospho-beta-D-ribosyl)imidazole-4-carboxamide + L-glutamate + H(+) [RHEA:24793]
Step 5 of 9: imidazole glycerol-phosphate synthase (EC 4.3.2.10); glutaminase (EC 3.5.1.2). Genes: hisH (AMETH_5081, A0A076MWQ8)
  5-[(5-phospho-1-deoxy-D-ribulos-1-ylimino)methylamino]-1-(5-phospho-beta-D-ribosyl)imidazole-4-carboxamide + L-glutamine = D-erythro-1-(imidazol-4-yl)glycerol 3-phosphate + 5-amino-1-(5-phospho-beta-D-ribosyl)imidazole-4-carboxamide + L-glutamate + H(+) [RHEA:24793]
  L-glutamine + H2O = L-glutamate + NH4(+) [RHEA:15889]
Step 6 of 9: imidazoleglycerol-phosphate dehydratase (EC 4.2.1.19). Genes: hisB (AMETH_5093, A0A076N315)
  D-erythro-1-(imidazol-4-yl)glycerol 3-phosphate = 3-(imidazol-4-yl)-2-oxopropyl phosphate + H2O [RHEA:11040]
Step 7 of 9: histidinol-phosphate transaminase (EC 2.6.1.9). Genes: hisC (AMETH_5094, A0A076N241)
  L-histidinol phosphate + 2-oxoglutarate = 3-(imidazol-4-yl)-2-oxopropyl phosphate + L-glutamate [RHEA:23744]
Step 8 of 9: histidinol-phosphatase (EC 3.1.3.15). Genes: suhB (AMETH_0897, A0A076MJN8)
  L-histidinol phosphate + H2O = L-histidinol + phosphate [RHEA:14465]
Step 9 of 9: histidinol dehydrogenase (EC 1.1.1.23). Genes: hisD (AMETH_5095, A0A076N5E1)
  L-histidinol + 2 NAD(+) + H2O = L-histidine + 2 NADH + 3 H(+) [RHEA:20641]
